Purine nucleoside salvage in Olleya namhaensis

Class: Purine metabolism. Proteins placed by automatic annotation (unreviewed entries).

Other members. Genes: SAMN05443431_102368 (A0A1I3LEW8)
